Naphthalene degradation - Serinicoccus hydrothermalis
KEGG pathway serj00626
Organism: Serinicoccus hydrothermalis (Prokaryotes > Bacteria > Actinomycetota > Serinicoccus)
Derived from the reference map by orthology, which does not show that the pathway is active here.
Class: Metabolism > Xenobiotics biodegradation and metabolism

Reactions
1-Hydroxymethylnaphthalene => 1-Naphthaldehyde. 1-Hydroxymethylnaphthalene + NAD+ <=> 1-Naphthaldehyde + NADH + H+ (R06917, EC 1.1.1.1). Catalysed by alcohol dehydrogenase, propanol-preferring: SGUI_0623, SGUI_2002.
(2-Naphthyl)methanol => 2-Naphthaldehyde. (2-Naphthyl)methanol + NAD+ <=> 2-Naphthaldehyde + NADH + H+ (R06927, EC 1.1.1.1). Catalysed by alcohol dehydrogenase, propanol-preferring: SGUI_0623, SGUI_2002.
